Organism: Aquilegia oxysepala
Source: MapMan bin assignment (PLAZA 5.0)

Cytosolic (3):
Aqoxy1G00266, Aqoxy3G01019, Aqoxy3G01020

Peroxisomal (5):
Aqoxy5G00294, Aqoxy4G00060, Aqoxy3G04191, Aqoxy2G02801, Aqoxy2G02998

Subgroup 3 (1):
Aqoxy7G01214

MapMan bin: Polyamine metabolism > polyamine degradation > FAD-dependent polyamine oxidase activities
Identifier: 8.5.2
Parent bin: Polyamine metabolism > polyamine degradation
Child terms with annotated genes: Polyamine metabolism > polyamine degradation > FAD-dependent polyamine oxidase activities > cytosolic polyamine oxidase (PAO1) (3); Polyamine metabolism > polyamine degradation > FAD-dependent polyamine oxidase activities > peroxisomal polyamine oxidase (PAO2/3/4) (5); Polyamine metabolism > polyamine degradation > FAD-dependent polyamine oxidase activities > polyamine oxidase (PAO5) (1)
